MapMan bin: Amino acid metabolism > biosynthesis > shikimate family > tryptophan > phosphoribosyanthranilate isomerase
Species: Oryza sativa ssp. indica
Database: MapMan bin assignment (PLAZA 5.0)
Identifier: 4.1.5.3.3
Parent bin: Amino acid metabolism > biosynthesis > shikimate family > tryptophan

Genes assigned to this bin (1):
- OsR498G0203376700.01
